Pathway: Riboflavin metabolism - Ehrlichia chaffeensis Liberty
KEGG pathway echl00740
Organism: Ehrlichia chaffeensis Liberty (Prokaryotes > Bacteria > Alphaproteobacteria > Ehrlichia)
The steps and any description are KEGG's general ones. This genome's genes are matched to them by orthology.
Class: Metabolism > Metabolism of cofactors and vitamins

## Riboflavin biosynthesis, plants and bacteria, GTP => riboflavin/FMN/FAD (module M00125, partly present)
1. GTP => 2,5-Diamino-6-(5-phospho-D-ribosylamino)pyrimidin-4(3H)-one. GTP + 4 H2O <=> Formate + 2,5-Diamino-6-(5-phospho-D-ribosylamino)pyrimidin-4(3H)-one + 2 Orthophosphate (R00425, EC 3.5.4.25). Catalysed by GTP cyclohydrolase II: ECHLIB_1032.
2. 2,5-Diamino-6-(5-phospho-D-ribosylamino)pyrimidin-4(3H)-one => 5-Amino-6-(5'-phosphoribosylamino)uracil. 2,5-Diamino-6-(5-phospho-D-ribosylamino)pyrimidin-4(3H)-one + H2O <=> 5-Amino-6-(5'-phosphoribosylamino)uracil + Ammonia (R03459, EC 3.5.4.26). Catalysed by diaminohydroxyphosphoribosylaminopyrimidine deaminase / 5-amino-6-(5-phosphoribosylamino)uracil reductase: ribD (ECHLIB_0924).
3. 5-Amino-6-(5'-phosphoribosylamino)uracil => 5-Amino-6-(5'-phospho-D-ribitylamino)uracil. 5-Amino-6-(5'-phospho-D-ribitylamino)uracil + NADP+ <=> 5-Amino-6-(5'-phosphoribosylamino)uracil + NADPH + H+ (R03458, EC 1.1.1.193). Catalysed by diaminohydroxyphosphoribosylaminopyrimidine deaminase / 5-amino-6-(5-phosphoribosylamino)uracil reductase: ribD.
4. 5-Amino-6-(5'-phospho-D-ribitylamino)uracil => 5-Amino-6-(1-D-ribitylamino)uracil. Reaction R07280. No gene is listed for this step.
5. New starting compound: D-Ribulose 5-phosphate => L-3,4-Dihydroxybutan-2-one 4-phosphate. D-Ribulose 5-phosphate <=> L-3,4-Dihydroxybutan-2-one 4-phosphate + Formate (R07281, EC 4.1.99.12). Catalysed by 3,4-dihydroxy 2-butanone 4-phosphate synthase: ribB (ECHLIB_0960).
6. 5-Amino-6-(1-D-ribitylamino)uracil + L-3,4-Dihydroxybutan-2-one 4-phosphate => 6,7-Dimethyl-8-(D-ribityl)lumazine. 5-Amino-6-(1-D-ribitylamino)uracil + L-3,4-Dihydroxybutan-2-one 4-phosphate <=> 6,7-Dimethyl-8-(D-ribityl)lumazine + 2 H2O + Orthophosphate (R04457, EC 2.5.1.78). Catalysed by 6,7-dimethyl-8-ribityllumazine synthase: ribH (ECHLIB_0356).
7. 6,7-Dimethyl-8-(D-ribityl)lumazine => Riboflavin. 2 6,7-Dimethyl-8-(D-ribityl)lumazine <=> Riboflavin + 5-Amino-6-(1-D-ribitylamino)uracil (R00066, EC 2.5.1.9). Catalysed by riboflavin synthase: ribE (ECHLIB_0859).
8. Riboflavin => FMN. ATP + Riboflavin <=> ADP + FMN (R00549, EC 2.7.1.26). Catalysed by riboflavin kinase / FMN adenylyltransferase: ribF (ECHLIB_0113).
9. FMN => FAD. ATP + FMN <=> Diphosphate + FAD (R00161, EC 2.7.7.2). Catalysed by riboflavin kinase / FMN adenylyltransferase: ribF.
